Organism: Chenopodium quinoa
Source: MapMan bin assignment (MapMan store resource 546)

Genes assigned to this bin (2):
- aur62012299-ra
- aur62022938-ra

MapMan bin: Vesicle trafficking > retrograde trafficking > vesicle tethering > COG tethering complex > component COG7
Identifier: 22.2.3.1.7
Parent bin: Vesicle trafficking > retrograde trafficking > vesicle tethering > COG tethering complex
